A KEGG organism pathway
Organism: Haematospirillum jordaniae (Prokaryotes > Bacteria > Alphaproteobacteria > Haematospirillum)
Derived from the reference map by orthology, which does not show that the pathway is active here.

Genes
AY555_07445: hypothetical protein [K01934; EC 6.3.3.2]
AY555_05680: dihydrofolate reductase [K00287; EC 1.5.1.3]
glyA (AY555_08150): serine hydroxymethyltransferase [K00600; EC 2.1.2.1]
AY555_05685: thymidylate synthase [K00560; EC 2.1.1.45]
AY555_01165: methionine synthase [K00548; EC 2.1.1.13]

Name of this pathway: Folate transport and metabolism - Haematospirillum jordaniae
KEGG pathway hjo04981
Class: Organismal Systems > Digestive system
